Chorismate biosynthesis in Dethiosulfatarculus sandiegensis

Class: Metabolic intermediate biosynthesis. Proteins placed by automatic annotation (unreviewed entries).

Sub-pathway: chorismate from D-erythrose 4-phosphate and phosphoenolpyruvate
Step 3 of 7: 3-dehydroquinate dehydratase (EC 4.2.1.10). Genes: aroQ (X474_17380, A0A0D2J3N3)
  3-dehydroquinate = 3-dehydroshikimate + H2O [RHEA:21096]
Step 4 of 7: shikimate dehydrogenase (NADP(+)) (EC 1.1.1.25). Genes: aroE (X474_17365, A0A0D2GCV3)
  shikimate + NADP(+) = 3-dehydroshikimate + NADPH + H(+) [RHEA:17737]
Step 5 of 7: shikimate kinase (EC 2.7.1.71). Genes: aroK (X474_27425, A0A0D2J5G8), aroK (X474_17370, A0A0D2JTL9)
  shikimate + ATP = 3-phosphoshikimate + ADP + H(+) [RHEA:13121]
Step 6 of 7: 3-phosphoshikimate 1-carboxyvinyltransferase (EC 2.5.1.19). Genes: aroA (X474_09915, A0A0D2GH60), aroA (X474_17360, A0A0D2JAN8)
  3-phosphoshikimate + phosphoenolpyruvate = 5-O-(1-carboxyvinyl)-3-phosphoshikimate + phosphate [RHEA:21256]
Step 7 of 7: chorismate synthase (EC 4.2.3.5). Genes: aroC (X474_17375, A0A0D2HQP6)
  5-O-(1-carboxyvinyl)-3-phosphoshikimate = chorismate + phosphate [RHEA:21020]
